RNA processing > pre-mRNA splicing > spliceosome-associated non-snRNP MOS4-associated complex (MAC) > recruitment to spliceosome > arginine methyltransferase (PRMT5/CAU1)
Digitaria exilis, MapMan bin assignment (PLAZA 5.0)

Identifier: 16.2.5.3.1
Parent bin: RNA processing > pre-mRNA splicing > spliceosome-associated non-snRNP MOS4-associated complex (MAC) > recruitment to spliceosome

Genes assigned to this bin (2):
- Dexi1A01G0003610
- Dexi1B01G0003630
